Gluconeogenesis in Facklamia miroungae

Class: Carbohydrate biosynthesis. Proteins placed by automatic annotation (unreviewed entries).

Member: fructose-bisphosphatase (EC 3.1.3.11). Genes: fbp (SAMN05421791_10190, A0A1G7P1N9)
  beta-D-fructose 1,6-bisphosphate + H2O = beta-D-fructose 6-phosphate + phosphate [RHEA:11064]
Member: glucose-6-phosphate isomerase (EC 5.3.1.9). Genes: pgi (SAMN05421791_10884, A0A1G7U6J2)
  alpha-D-glucose 6-phosphate = beta-D-fructose 6-phosphate [RHEA:11816]
Member: triose-phosphate isomerase (EC 5.3.1.1). Genes: tpiA (SAMN05421791_11013, A0A1G7UGV7)
  D-glyceraldehyde 3-phosphate = dihydroxyacetone phosphate [RHEA:18585]
